Protoporphyrin-IX biosynthesis in Kluyvera georgiana ATCC 51603

Class: Porphyrin-containing compound metabolism. Proteins placed by automatic annotation (unreviewed entries).

Sub-pathway: 5-aminolevulinate from L-glutamyl-tRNA(Glu)
Step 1 of 2: glutamyl-tRNA reductase (EC 1.2.1.70). Genes: hemA (M989_02047, A0A1B7K053)
  (S)-4-amino-5-oxopentanoate + tRNA(Glu) + NADP(+) = L-glutamyl-tRNA(Glu) + NADPH + H(+) [RHEA:12344]
Step 2 of 2: glutamate-1-semialdehyde 2,1-aminomutase (EC 5.4.3.8). Genes: hemL (M989_03574, A0A1B7JM98)
  (S)-4-amino-5-oxopentanoate = 5-aminolevulinate [RHEA:14265]

Sub-pathway: coproporphyrinogen-III from 5-aminolevulinate
Step 1 of 4: porphobilinogen synthase (EC 4.2.1.24). Genes: M989_03751 (A0A1B7JIM2)
  2 5-aminolevulinate = porphobilinogen + 2 H2O + H(+) [RHEA:24064]
Step 2 of 4: hydroxymethylbilane synthase (EC 2.5.1.61). Genes: hemC (M989_02867, A0A1B7JUM9)
  4 porphobilinogen + H2O = hydroxymethylbilane + 4 NH4(+) [RHEA:13185]
Step 3 of 4: uroporphyrinogen-III synthase (EC 4.2.1.75). Genes: M989_02866 (A0A1B7JV34)
  hydroxymethylbilane = uroporphyrinogen III + H2O [RHEA:18965]
Step 4 of 4: uroporphyrinogen decarboxylase (EC 4.1.1.37). Genes: hemE (M989_02941, A0A1B7JTM7)
  uroporphyrinogen III + 4 H(+) = coproporphyrinogen III + 4 CO2 [RHEA:19865]

Sub-pathway: protoporphyrinogen-IX from coproporphyrinogen-III (AdoMet route)
Step 1 of 1: coproporphyrinogen dehydrogenase (EC 1.3.98.3). Genes: M989_00088 (A0A1B7K8K5)
  coproporphyrinogen III + 2 S-adenosyl-L-methionine = protoporphyrinogen IX + 2 5'-deoxyadenosine + 2 L-methionine + 2 CO2 [RHEA:15425]

Sub-pathway: protoporphyrinogen-IX from coproporphyrinogen-III (O2 route)
Step 1 of 1: coproporphyrinogen oxidase (EC 1.3.3.3). Genes: hemF (M989_01379, A0A1B7K4X4)
  coproporphyrinogen III + O2 + 2 H(+) = protoporphyrinogen IX + 2 CO2 + 2 H2O [RHEA:18257]

Sub-pathway: protoporphyrin-IX from protoporphyrinogen-IX
Step 1 of 1: protoporphyrinogen IX dehydrogenase (quinone) (EC 1.3.5.3). Genes: hemG (M989_02914, A0A1B7JUT4)
  protoporphyrinogen IX + 3 a ubiquinone = protoporphyrin IX + 3 a ubiquinol [RHEA:63936]
  protoporphyrinogen IX + 3 a quinone = protoporphyrin IX + 3 a quinol [RHEA:65032]
  protoporphyrinogen IX + 3 a menaquinone = protoporphyrin IX + 3 a menaquinol [RHEA:27409]
